Organism: Colletotrichum trifolii. Proteins placed by automatic annotation (unreviewed entries).

Other members. Genes: UBA3 (CTRI78_v005529, A0A4R8REH0)

Pathway: protein neddylation (protein modification) in Colletotrichum trifolii.
